# Acarbose and validamycin biosynthesis - Tepidiforma flava
KEGG pathway tfla00525
Organism: Tepidiforma flava (Prokaryotes > Bacteria > Chloroflexota > Tepidiforma)
The steps and any description are KEGG's general ones. This genome's genes are matched to them by orthology.
Class: Metabolism > Biosynthesis of other secondary metabolites

## Reactions
* D-Glucose 1-phosphate => dTDP-glucose. dTTP + D-Glucose 1-phosphate <=> Diphosphate + dTDP-glucose (R02328, EC 2.7.7.24). Catalysed by glucose-1-phosphate thymidylyltransferase: O0235_09945.
* dTDP-glucose => dTDP-4-oxo-6-deoxy-D-glucose. dTDP-glucose <=> dTDP-4-oxo-6-deoxy-D-glucose + H2O (R06513, EC 4.2.1.46). Catalysed by dTDP-glucose 4,6-dehydratase: rfbB (O0235_09940).
